Carbohydrate-active enzymes of one genome, by CAZy family (locus or protein name [GenBank protein]).
Glycoside Hydrolases (GH) in 1 proteins

GHnc
  FDZ66_01470 [QLK51265.1]

Together, these records describe Ehrlichia ruminantium Springbokfontein6.